Porphyrin metabolism - Candidatus Planktophila vernalis
KEGG pathway pvn00860
Organism: Candidatus Planktophila vernalis (Prokaryotes > Bacteria > Actinomycetota > Planktophila)
The steps and any description are KEGG's general ones. This genome's genes are matched to them by orthology.
Class: Metabolism > Metabolism of cofactors and vitamins

Porphyrins are a group of chemical compounds with the backbone ring structure consisting of four linked pyrrole units. Metal complexes of porphyrins, as well as those of corrinoids with the one-carbon shorter ring structure, play important biological roles. They include iron-containing heme, magnesium-containing chlorophyll, nickel-containing coenzyme F430 and cobalt-containing cobamide (such as vitamin B12 coenzyme) as shown in this map.

Reactions:
* L-Glutamate => L-Glutamyl-tRNA(Glu). tRNA(Glu) + L-Glutamate + ATP <=> L-Glutamyl-tRNA(Glu) + Diphosphate + AMP (R05578, EC 6.1.1.17). Catalysed by glutamyl-tRNA synthetase: A7sIIA15_05075.
* (S)-4-Amino-5-oxopentanoate => 5-Aminolevulinate. 5-Aminolevulinate <=> (S)-4-Amino-5-oxopentanoate (R02272, EC 5.4.3.8). Catalysed by glutamate-1-semialdehyde 2,1-aminomutase: A7sIIA15_00160, A7sIIA15_06465, A7sIIA15_06705.
* Cob(II)yrinate a,c diamide => Adenosyl cobyrinate a,c diamide. 2 ATP + 2 Cob(II)yrinate a,c diamide + [Reduced NADPH---hemoprotein reductase] <=> 2 Triphosphate + 2 Adenosyl cobyrinate a,c diamide + [Oxidized NADPH---hemoprotein reductase] (R12184, EC 2.5.1.17). Catalysed by cob(I)alamin adenosyltransferase: A7sIIA15_01680.
* N1-(5-Phospho-alpha-D-ribosyl)-5,6-dimethylbenzimidazole => alpha-Ribazole. N1-(5-Phospho-alpha-D-ribosyl)-5,6-dimethylbenzimidazole + H2O <=> alpha-Ribazole + Orthophosphate (R04594, EC 3.1.3.73). Catalysed by ribonuclease H / adenosylcobalamin/alpha-ribazole phosphatase: A7sIIA15_01770.
* Cob(I)yrinate a,c diamide => Adenosyl cobyrinate a,c diamide. Cob(I)yrinate a,c diamide + ATP <=> Adenosyl cobyrinate a,c diamide + Triphosphate (R05220, EC 2.5.1.17). Catalysed by cob(I)alamin adenosyltransferase: A7sIIA15_01680.
* Heme => Heme O. Heme + H2O + trans,trans-Farnesyl diphosphate <=> Heme O + Diphosphate (R07411, EC 2.5.1.141). Catalysed by heme o synthase: A7sIIA15_00465.
* Heme O => Heme A. Heme O + H2O + 2 Acceptor <=> Heme A + 2 Reduced acceptor (R07412, EC 1.17.99.9). Catalysed by heme a synthase: A7sIIA15_03945.
* Cob(I)alamin => Cobamide coenzyme. ATP + Cob(I)alamin <=> Triphosphate + Cobamide coenzyme (R01492, EC 2.5.1.17). Catalysed by cob(I)alamin adenosyltransferase: A7sIIA15_01680.
* Cobinamide => Adenosyl cobinamide. ATP + Cobinamide <=> Triphosphate + Adenosyl cobinamide (R07268, EC 2.5.1.17). Catalysed by cob(I)alamin adenosyltransferase: A7sIIA15_01680.
